Organism: Caballeronia ptereochthonis. Proteins placed by automatic annotation (unreviewed entries).

Member: anhydro-N-acetylmuramic acid kinase (EC 2.7.1.170). Genes: anmK (AWB83_05776, A0A158DQQ8)
  1,6-anhydro-N-acetyl-beta-muramate + ATP + H2O = N-acetyl-D-muramate 6-phosphate + ADP + H(+) [RHEA:24952]

Pathway: 1,6-anhydro-N-acetylmuramate degradation (amino-sugar metabolism) in Caballeronia ptereochthonis.
